GMP biosynthesis in Calidris pygmaea

Class: Purine metabolism. Proteins placed by automatic annotation (unreviewed entries).

Sub-pathway: GMP from XMP (L-Gln route)
Step 1 of 1: GMP synthase (glutamine-hydrolyzing) (EC 6.3.5.2). Genes: ENSCPGG00000004389.1 (A0A8C3PJ97)
  XMP + L-glutamine + ATP + H2O = GMP + L-glutamate + AMP + diphosphate + 2 H(+) [RHEA:11680]
